A KEGG organism pathway
Organism: Moorena producens (Prokaryotes > Bacteria > Cyanobacteriota > Moorena)
Derived from the reference map by orthology, which does not show that the pathway is active here.

## Reaction sequence 1
Step 1: L-Glutamate => L-Glutamyl-tRNA(Glu). tRNA(Glu) + L-Glutamate + ATP <=> L-Glutamyl-tRNA(Glu) + Diphosphate + AMP (R05578, EC 6.1.1.17). Catalysed by glutamyl-tRNA synthetase: BJP34_15835.
Step 2: L-Glutamyl-tRNA(Glu) => (S)-4-Amino-5-oxopentanoate. L-Glutamyl-tRNA(Glu) + NADPH + H+ <=> (S)-4-Amino-5-oxopentanoate + tRNA(Glu) + NADP+ (R04109, EC 1.2.1.70). Catalysed by glutamyl-tRNA reductase: BJP34_06490.
Step 3: (S)-4-Amino-5-oxopentanoate => 5-Aminolevulinate. 5-Aminolevulinate <=> (S)-4-Amino-5-oxopentanoate (R02272, EC 5.4.3.8). Catalysed by glutamate-1-semialdehyde 2,1-aminomutase: BJP34_24750, BJP34_35180.
Step 4: 5-Aminolevulinate => Porphobilinogen. 2 5-Aminolevulinate <=> Porphobilinogen + 2 H2O (R00036, EC 4.2.1.24). Catalysed by porphobilinogen synthase: BJP34_34630.
Step 5: Porphobilinogen => Hydroxymethylbilane. 4 Porphobilinogen + H2O <=> Hydroxymethylbilane + 4 Ammonia (R00084, EC 2.5.1.61). Catalysed by hydroxymethylbilane synthase: BJP34_08830.
Step 6: Hydroxymethylbilane => Uroporphyrinogen III. Hydroxymethylbilane <=> Uroporphyrinogen III + H2O (R03165, EC 4.2.1.75). Catalysed by uroporphyrinogen-III synthase: BJP34_35500; uroporphyrinogen III methyltransferase / synthase: BJP34_19170, BJP34_15575.
Step 7: Uroporphyrinogen III => Coproporphyrinogen III. Uroporphyrinogen III <=> Coproporphyrinogen III + 4 CO2 (R03197, EC 4.1.1.37). Catalysed by uroporphyrinogen decarboxylase: BJP34_00375.
Step 8: Coproporphyrinogen III => Protoporphyrinogen IX. Coproporphyrinogen III + Oxygen <=> Protoporphyrinogen IX + 2 CO2 + 2 H2O (R03220, EC 1.3.3.3). Catalysed by coproporphyrinogen III oxidase: BJP34_08415.
Step 9: Protoporphyrinogen IX => Protoporphyrin. Protoporphyrinogen IX + 3 Acceptor <=> Protoporphyrin + 3 Reduced acceptor (R12605, EC 1.3.99.-). Catalysed by protoporphyrinogen IX oxidase: BJP34_29635.
Step 10: Protoporphyrin => Heme. Protoporphyrin + Fe2+ <=> Heme + 2 H+ (R00310, EC 4.98.1.1). Catalysed by protoporphyrin/coproporphyrin ferrochelatase: BJP34_22395, BJP34_31455.

## Reaction sequence 2 (genes listed for only part of it)
Step 1: Uroporphyrinogen III => Precorrin 2. 2 S-Adenosyl-L-methionine + Uroporphyrinogen III <=> 2 S-Adenosyl-L-homocysteine + Precorrin 2 (R03194, EC 2.1.1.107). Catalysed by uroporphyrin-III C-methyltransferase: BJP34_27155; uroporphyrinogen III methyltransferase / synthase: BJP34_19170, BJP34_15575.
Step 2: Precorrin 2 => Sirohydrochlorin. Reaction R03947. No gene is listed for this step.
Step 3: Sirohydrochlorin => Cobalt-sirohydrochlorin. Sirohydrochlorin + Cobalt ion <=> Cobalt-sirohydrochlorin + 2 H+ (R05807, EC 4.99.1.3). Catalysed by sirohydrochlorin cobaltochelatase: BJP34_01240.
Step 4: Cobalt-sirohydrochlorin => Cobalt-factor III. Cobalt-sirohydrochlorin + S-Adenosyl-L-methionine <=> Cobalt-factor III + S-Adenosyl-L-homocysteine (R05808, EC 2.1.1.151). Catalysed by precorrin-2/cobalt-factor-2 C20-methyltransferase: BJP34_03130.
Step 5: Cobalt-factor III => Cobalt-precorrin 4. S-Adenosyl-L-methionine + Cobalt-factor III + Reduced acceptor <=> S-Adenosyl-L-homocysteine + Cobalt-precorrin 4 + Acceptor (R11580, EC 2.1.1.272). Catalysed by cobalt-precorrin 5A hydrolase / cobalt-factor III methyltransferase / precorrin-3B C17-methyltransferase: BJP34_31195.
Step 6: Cobalt-precorrin 4 => Cobalt-precorrin 5A. Cobalt-precorrin 4 + S-Adenosyl-L-methionine <=> Cobalt-precorrin 5A + S-Adenosyl-L-homocysteine (R05810, EC 2.1.1.271). Catalysed by precorrin-4/cobalt-precorrin-4 C11-methyltransferase: BJP34_26085.
Step 7: Cobalt-precorrin 5A => Cobalt-precorrin 5B. Cobalt-precorrin 5A + H2O <=> Cobalt-precorrin 5B + Acetaldehyde (R07772, EC 3.7.1.12). Catalysed by cobalt-precorrin 5A hydrolase / cobalt-factor III methyltransferase / precorrin-3B C17-methyltransferase: BJP34_31195.
Step 8: Cobalt-precorrin 5B => Cobalt-precorrin 6. Cobalt-precorrin 5B + S-Adenosyl-L-methionine <=> Cobalt-precorrin 6 + S-Adenosyl-L-homocysteine (R07773, EC 2.1.1.195). Catalysed by cobalt-precorrin-5B (C1)-methyltransferase: BJP34_29595.
Step 9: Cobalt-precorrin 6 => Cobalt-dihydro-precorrin 6. Cobalt-precorrin 6 + NADH + H+ <=> Cobalt-dihydro-precorrin 6 + NAD+ (R05812, EC 1.3.1.106). Catalysed by precorrin-6A/cobalt-precorrin-6A reductase: BJP34_13370.
Step 10: Cobalt-dihydro-precorrin 6 => Cobalt-precorrin 7. Cobalt-dihydro-precorrin 6 + S-Adenosyl-L-methionine <=> Cobalt-precorrin 7 + S-Adenosyl-L-homocysteine + CO2 (R07774, EC 2.1.1.196). Catalysed by precorrin-6B C5,15-methyltransferase / cobalt-precorrin-6B C5,C15-methyltransferase: BJP34_11135; cobalt-precorrin-6B (C15)-methyltransferase: BJP34_04975.
Step 11: Cobalt-precorrin 7 => Cobalt-precorrin 8. Cobalt-precorrin 7 + S-Adenosyl-L-methionine <=> Cobalt-precorrin 8 + S-Adenosyl-L-homocysteine (R07775, EC 2.1.1.289). Catalysed by precorrin-6B C5,15-methyltransferase / cobalt-precorrin-6B C5,C15-methyltransferase: BJP34_11135.
Step 12: Cobalt-precorrin 8 <=> Cobyrinate (R05814, EC 5.4.99.60). Catalysed by precorrin-8X/cobalt-precorrin-8 methylmutase: BJP34_02980, BJP34_11145.
Step 13: Cobyrinate => Cob(II)yrinate a,c diamide. Cobyrinate + 2 L-Glutamine + 2 ATP + 2 H2O <=> Cob(II)yrinate a,c diamide + 2 L-Glutamate + 2 ADP + 2 Orthophosphate (R05815, EC 6.3.5.11). Catalysed by cobyrinic acid a,c-diamide synthase: BJP34_26230.

## Reaction sequence 3 (genes listed for only part of it)
Step 1: Cob(II)yrinate a,c diamide => Adenosyl cobyrinate a,c diamide. 2 ATP + 2 Cob(II)yrinate a,c diamide + [Reduced NADPH---hemoprotein reductase] <=> 2 Triphosphate + 2 Adenosyl cobyrinate a,c diamide + [Oxidized NADPH---hemoprotein reductase] (R12184, EC 2.5.1.17). Catalysed by cob(I)alamin adenosyltransferase: BJP34_19695.
Step 2: Adenosyl cobyrinate a,c diamide => Adenosyl cobyrinate hexaamide. Adenosyl cobyrinate a,c diamide + 4 L-Glutamine + 4 ATP + 4 H2O <=> Adenosyl cobyrinate hexaamide + 4 L-Glutamate + 4 Orthophosphate + 4 ADP (R05225, EC 6.3.5.10). Catalysed by adenosylcobyric acid synthase: BJP34_00090.
Step 3: Adenosyl cobyrinate hexaamide => Adenosyl cobinamide. ATP + Adenosyl cobyrinate hexaamide + (R)-1-Aminopropan-2-ol <=> ADP + Orthophosphate + Adenosyl cobinamide (R07302, EC 6.3.1.10). Catalysed by adenosylcobinamide-phosphate synthase: BJP34_11620.
Step 4: Adenosyl cobinamide => Adenosyl cobinamide phosphate. Adenosyl cobinamide + ATP <=> Adenosyl cobinamide phosphate + ADP (R05221, EC 2.7.1.156). Catalysed by adenosylcobinamide kinase / adenosylcobinamide-phosphate guanylyltransferase: BJP34_26530. Alternatively: Adenosyl cobinamide + GTP <=> Adenosyl cobinamide phosphate + GDP (R06558, EC 2.7.1.156). Catalysed by adenosylcobinamide kinase / adenosylcobinamide-phosphate guanylyltransferase: BJP34_26530.
Alternative to steps 3-4: Adenosyl cobyrinate hexaamide => Adenosyl cobinamide phosphate. Adenosyl cobyrinate hexaamide + D-1-Aminopropan-2-ol O-phosphate + ATP <=> Adenosyl cobinamide phosphate + ADP + Orthophosphate (R06529, EC 6.3.1.10). Catalysed by adenosylcobinamide-phosphate synthase: BJP34_11620.
Step 5: Adenosyl cobinamide phosphate => Adenosine-GDP-cobinamide. Adenosyl cobinamide phosphate + GTP <=> Adenosine-GDP-cobinamide + Diphosphate (R05222, EC 2.7.7.62). Catalysed by adenosylcobinamide kinase / adenosylcobinamide-phosphate guanylyltransferase: BJP34_26530.
Step 6: New starting compound: Dimethylbenzimidazole => N1-(5-Phospho-alpha-D-ribosyl)-5,6-dimethylbenzimidazole. Reaction R04148. No gene is listed for this step.
Step 7: N1-(5-Phospho-alpha-D-ribosyl)-5,6-dimethylbenzimidazole => alpha-Ribazole. Reaction R04594. No gene is listed for this step.
Step 8: Adenosine-GDP-cobinamide + alpha-Ribazole => Cobamide coenzyme. Cobamide coenzyme + GMP <=> Adenosine-GDP-cobinamide + alpha-Ribazole (R05223, EC 2.7.8.26). Catalysed by adenosylcobinamide-GDP ribazoletransferase: BJP34_28145.

## Reaction sequence 4 (genes listed for only part of it)
Step 1: Uroporphyrinogen III => Precorrin 2. Reaction R03194 (BJP34_27155, BJP34_19170, BJP34_15575), as in step 1 of reaction sequence 2.
Step 2: Precorrin 2 => Precorrin 3A. S-Adenosyl-L-methionine + Precorrin 2 <=> S-Adenosyl-L-homocysteine + Precorrin 3A + H+ (R03948, EC 2.1.1.130). Catalysed by precorrin-2/cobalt-factor-2 C20-methyltransferase: BJP34_03130.
Step 3: Precorrin 3A => Precorrin 3B. Reaction R05217. No gene is listed for this step.
Step 4: Precorrin 3B => Precorrin 4. S-Adenosyl-L-methionine + Precorrin 3B <=> S-Adenosyl-L-homocysteine + Precorrin 4 (R05180, EC 2.1.1.131). Catalysed by cobalt-precorrin 5A hydrolase / cobalt-factor III methyltransferase / precorrin-3B C17-methyltransferase: BJP34_31195.
Step 5: Precorrin 4 => Precorrin 5. S-Adenosyl-L-methionine + Precorrin 4 <=> S-Adenosyl-L-homocysteine + Precorrin 5 (R05181, EC 2.1.1.133). Catalysed by precorrin-4/cobalt-precorrin-4 C11-methyltransferase: BJP34_26085.
Step 6: Precorrin 5 => Precorrin 6X. Reaction R05219. No gene is listed for this step.
Step 7: Precorrin 6X => Precorrin 6Y. Precorrin 6Y + NADP+ <=> Precorrin 6X + NADPH + H+ (R05150, EC 1.3.1.54). Catalysed by precorrin-6A/cobalt-precorrin-6A reductase: BJP34_13370.
Step 8: Precorrin 6Y => Precorrin 8X. 2 S-Adenosyl-L-methionine + Precorrin 6Y <=> 2 S-Adenosyl-L-homocysteine + Precorrin 8X + CO2 (R05149, EC 2.1.1.132). Catalysed by precorrin-6B C5,15-methyltransferase / cobalt-precorrin-6B C5,C15-methyltransferase: BJP34_11135.
Step 9: Precorrin 8X <=> Hydrogenobyrinate (R05177, EC 5.4.99.61). Catalysed by precorrin-8X/cobalt-precorrin-8 methylmutase: BJP34_02980, BJP34_11145.
Step 10: Hydrogenobyrinate => Hydrogenobyrinate a,c diamide. Hydrogenobyrinate + 2 L-Glutamine + 2 ATP + 2 H2O <=> Hydrogenobyrinate a,c diamide + 2 Orthophosphate + 2 L-Glutamate + 2 ADP (R05224, EC 6.3.5.9). Catalysed by cobyrinic acid a,c-diamide synthase: BJP34_26230.
Step 11: Hydrogenobyrinate a,c diamide => Cob(II)yrinate a,c diamide. Reaction R05227. No gene is listed for this step.

## Further reactions
Coproporphyrin III => Fe-coproporphyrin III. Fe-coproporphyrin III + 2 H+ <=> Coproporphyrin III + Fe2+ (R11329, EC 4.99.1.9). Catalysed by protoporphyrin/coproporphyrin ferrochelatase: BJP34_22395, BJP34_31455.
Cob(I)yrinate a,c diamide => Adenosyl cobyrinate a,c diamide. Cob(I)yrinate a,c diamide + ATP <=> Adenosyl cobyrinate a,c diamide + Triphosphate (R05220, EC 2.5.1.17). Catalysed by cob(I)alamin adenosyltransferase: BJP34_19695.
Uroporphyrinogen I => Coproporphyrinogen I. Uroporphyrinogen I <=> Coproporphyrinogen I + 4 CO2 (R04972, EC 4.1.1.37). Catalysed by uroporphyrinogen decarboxylase: BJP34_00375.
Protoporphyrin => Magnesium protoporphyrin. ATP + Protoporphyrin + Magnesium cation + H2O <=> ADP + Orthophosphate + Magnesium protoporphyrin + 2 H+ (R03877, EC 6.6.1.1). Catalysed by magnesium chelatase subunit H: BJP34_09990, BJP34_05150; magnesium chelatase subunit D: BJP34_24310; magnesium chelatase subunit I: BJP34_10830.
Magnesium protoporphyrin => Magnesium protoporphyrin monomethyl ester. S-Adenosyl-L-methionine + Magnesium protoporphyrin <=> S-Adenosyl-L-homocysteine + Magnesium protoporphyrin monomethyl ester (R04237, EC 2.1.1.11). Catalysed by magnesium-protoporphyrin O-methyltransferase: BJP34_10960.
Magnesium protoporphyrin monomethyl ester => 13(1)-Hydroxy-magnesium-protoporphyrin IX 13-monomethyl ester. Magnesium protoporphyrin monomethyl ester + NADPH + H+ + Oxygen <=> 13(1)-Hydroxy-magnesium-protoporphyrin IX 13-monomethyl ester + NADP+ + H2O (R06265, EC 1.14.13.81). Catalysed by magnesium-protoporphyrin IX monomethyl ester (oxidative) cyclase: BJP34_03660.
13(1)-Hydroxy-magnesium-protoporphyrin IX 13-monomethyl ester => 13(1)-Oxo-magnesium-protoporphyrin IX 13-monomethyl ester. 13(1)-Hydroxy-magnesium-protoporphyrin IX 13-monomethyl ester + NADPH + H+ + Oxygen <=> 13(1)-Oxo-magnesium-protoporphyrin IX 13-monomethyl ester + NADP+ + 2 H2O (R06266, EC 1.14.13.81). Catalysed by magnesium-protoporphyrin IX monomethyl ester (oxidative) cyclase: BJP34_03660.
13(1)-Oxo-magnesium-protoporphyrin IX 13-monomethyl ester => Divinylprotochlorophyllide. 13(1)-Oxo-magnesium-protoporphyrin IX 13-monomethyl ester + NADPH + H+ + Oxygen <=> Divinylprotochlorophyllide + NADP+ + 2 H2O (R06267, EC 1.14.13.81). Catalysed by magnesium-protoporphyrin IX monomethyl ester (oxidative) cyclase: BJP34_03660.
Protochlorophyllide => Chlorophyllide. Chlorophyllide + NADP+ <=> Protochlorophyllide + NADPH + H+ (R03845, EC 1.3.1.33). Catalysed by protochlorophyllide reductase: BJP34_27150.
Chlorophyllide => Chlorophyll a. Chlorophyllide + Phytyl diphosphate <=> Chlorophyll a + Diphosphate (R06284, EC 2.5.1.62). Catalysed by chlorophyll/bacteriochlorophyll a synthase: BJP34_26985.
Bacteriochlorophyllide b => Geranylgeranyl bacteriochlorophyllide b. Bacteriochlorophyllide b + Geranylgeranyl diphosphate <=> Geranylgeranyl bacteriochlorophyllide b + Diphosphate (R11517, EC 2.5.1.133). Catalysed by chlorophyll/bacteriochlorophyll a synthase: BJP34_26985.
Geranylgeranyl bacteriochlorophyllide b => Bacteriochlorophyll b. Geranylgeranyl bacteriochlorophyllide b + 3 NADPH + 3 H+ <=> Bacteriochlorophyll b + 3 NADP+ (R11518, EC 1.3.1.111). Catalysed by geranylgeranyl diphosphate/geranylgeranyl-bacteriochlorophyllide a reductase: BJP34_22960.
Bacteriochlorophyllide a => Geranylgeranyl bacteriochlorophyllide a. Geranylgeranyl diphosphate + Bacteriochlorophyllide a <=> Geranylgeranyl bacteriochlorophyllide a + Diphosphate (R11514, EC 2.5.1.133). Catalysed by chlorophyll/bacteriochlorophyll a synthase: BJP34_26985.
Geranylgeranyl bacteriochlorophyllide a => Bacteriochlorophyll a. Bacteriochlorophyll a + 3 NADP+ <=> Geranylgeranyl bacteriochlorophyllide a + 3 NADPH + 3 H+ (R11226, EC 1.3.1.111). Catalysed by geranylgeranyl diphosphate/geranylgeranyl-bacteriochlorophyllide a reductase: BJP34_22960.
Chlorophyllide b => Chlorophyll b. Chlorophyllide b + Phytyl diphosphate <=> Chlorophyll b + Diphosphate (R09067, EC 2.5.1.62). Catalysed by chlorophyll/bacteriochlorophyll a synthase: BJP34_26985.
Protochlorophyllide => Chlorophyllide. Chlorophyllide + Oxidized ferredoxin + 2 ADP + 2 Orthophosphate <=> Protochlorophyllide + Reduced ferredoxin + 2 ATP + 2 H2O (R06282, EC 1.3.7.7). Catalysed by light-independent protochlorophyllide reductase subunit L: BJP34_02960; light-independent protochlorophyllide reductase subunit N: BJP34_02955; light-independent protochlorophyllide reductase subunit B: BJP34_02975.
Divinylprotochlorophyllide => Divinyl chlorophyllide a. Divinyl chlorophyllide a + NADP+ <=> Divinylprotochlorophyllide + NADPH + H+ (R06286, EC 1.3.1.33). Catalysed by protochlorophyllide reductase: BJP34_27150.
Divinylprotochlorophyllide => Protochlorophyllide. Protochlorophyllide + 2 Oxidized ferredoxin <=> Divinylprotochlorophyllide + 2 Reduced ferredoxin + 2 H+ (R11519, EC 1.3.7.13). Catalysed by 3,8-divinyl protochlorophyllide a 8-vinyl-reductase (ferredoxin): BJP34_26410.
Biliverdin => Bilirubin. Bilirubin + NAD+ <=> Biliverdin + NADH + H+ (R02391, EC 1.3.1.24). Catalysed by biliverdin reductase: BJP34_19335.
Biliverdin => Bilirubin. Bilirubin + NADP+ <=> Biliverdin + NADPH + H+ (R02393, EC 1.3.1.24). Catalysed by biliverdin reductase: BJP34_19335.
Biliverdin => (3Z)-Phycocyanobilin. Biliverdin + 4 Reduced ferredoxin <=> (3Z)-Phycocyanobilin + 4 Oxidized ferredoxin (R05817, EC 1.3.7.5). Catalysed by phycocyanobilin:ferredoxin oxidoreductase: BJP34_13975, BJP34_33435.
Biliverdin => 15,16-Dihydrobiliverdin. Biliverdin + Reduced ferredoxin <=> 15,16-Dihydrobiliverdin + Oxidized ferredoxin (R05818, EC 1.3.7.2). Catalysed by 15,16-dihydrobiliverdin:ferredoxin oxidoreductase: BJP34_30485.
15,16-Dihydrobiliverdin => (3Z)-Phycoerythrobilin. 15,16-Dihydrobiliverdin + Reduced ferredoxin <=> (3Z)-Phycoerythrobilin + Oxidized ferredoxin (R05819, EC 1.3.7.3). Catalysed by phycoerythrobilin:ferredoxin oxidoreductase: BJP34_30480.
Heme => Heme O. Heme + H2O + trans,trans-Farnesyl diphosphate <=> Heme O + Diphosphate (R07411, EC 2.5.1.141). Catalysed by heme o synthase: BJP34_32755.
Heme O => Heme A. Heme O + H2O + 2 Acceptor <=> Heme A + 2 Reduced acceptor (R07412, EC 1.17.99.9). Catalysed by heme a synthase: BJP34_32760.
Heme => Biliverdin + Fe2+. Heme + 6 Reduced ferredoxin + 3 Oxygen + 6 H+ <=> Biliverdin + Fe2+ + CO + 6 Oxidized ferredoxin + 3 H2O (R11579, EC 1.14.15.20). Catalysed by heme oxygenase (biliverdin-producing, ferredoxin): BJP34_18050.
Cob(I)alamin => Cobamide coenzyme. ATP + Cob(I)alamin <=> Triphosphate + Cobamide coenzyme (R01492, EC 2.5.1.17). Catalysed by cob(I)alamin adenosyltransferase: BJP34_19695.
Cobinamide => Adenosyl cobinamide. ATP + Cobinamide <=> Triphosphate + Adenosyl cobinamide (R07268, EC 2.5.1.17). Catalysed by cob(I)alamin adenosyltransferase: BJP34_19695.

The pathway described above: Porphyrin metabolism - Moorena producens
KEGG pathway mpro00860
Class: Metabolism > Metabolism of cofactors and vitamins

Porphyrins are a group of chemical compounds with the backbone ring structure consisting of four linked pyrrole units. Metal complexes of porphyrins, as well as those of corrinoids with the one-carbon shorter ring structure, play important biological roles. They include iron-containing heme, magnesium-containing chlorophyll, nickel-containing coenzyme F430 and cobalt-containing cobamide (such as vitamin B12 coenzyme) as shown in this map.

## Modules complete in this genome
Heme biosynthesis, plants and bacteria, glutamate => heme (M00121)
